# Predicted complex CHAD-CNPY4-PODN-RXFP1
Organism: Homo sapiens
Complex Portal accession: CPX-25506

Components:
1. CHAD (Chondroadherin, UniProt O15335)
2. PODN (Podocan, UniProt Q7Z5L7)
3. CNPY4 (Protein canopy homolog 4, UniProt Q8N129)
4. RXFP1 (Relaxin receptor 1, UniProt Q9HBX9)

hu.MAP: huMAP3_10630.1
Evidence: machine learning method evidence used in automatic assertion (ECO:0008004)